# Phytohormone action > gibberellin > biosynthesis > gibberellin 3-oxidase

Organism: Pisum sativum
Source: MapMan bin assignment (PLAZA 5.0)

Genes assigned to this bin (2):
- Psat5g299720
- Psat6g030840

Identifier: 11.6.1.6
Parent bin: Phytohormone action > gibberellin > biosynthesis
